Pathway: Xylene degradation - Archangium violaceum
KEGG pathway avm00622
Organism: Archangium violaceum (Prokaryotes > Bacteria > Myxococcota > Archangium)
Derived from the reference map by orthology, which does not show that the pathway is active here.
Class: Metabolism > Xenobiotics biodegradation and metabolism

Reactions
4-Methylbenzyl alcohol => p-Tolualdehyde. 4-Methylbenzyl alcohol + NAD+ <=> p-Tolualdehyde + NADH + H+ (R05282, EC 1.1.1.90). Catalysed by aryl-alcohol dehydrogenase: JQX13_05165.
2-Methylbenzyl alcohol => 2-Methylbenzaldehyde. 2-Methylbenzyl alcohol + NAD+ <=> 2-Methylbenzaldehyde + NADH + H+ (R05348, EC 1.1.1.90). Catalysed by aryl-alcohol dehydrogenase: JQX13_05165.
3-Methylbenzyl alcohol => 3-Methylbenzaldehyde. 3-Methylbenzyl alcohol + NAD+ <=> 3-Methylbenzaldehyde + NADH + H+ (R05347, EC 1.1.1.90). Catalysed by aryl-alcohol dehydrogenase: JQX13_05165.
2-Hydroxy-5-methyl-cis,cis-muconic semialdehyde => 2-Hydroxy-5-methyl-cis,cis-muconate. 2-Hydroxy-5-methyl-cis,cis-muconic semialdehyde + NAD+ + H2O <=> 2-Hydroxy-5-methyl-cis,cis-muconate + NADH + H+ (R05353, EC 1.2.1.85). Catalysed by aminomuconate-semialdehyde/2-hydroxymuconate-6-semialdehyde dehydrogenase: JQX13_18945.
2-Hydroxy-5-methyl-cis,cis-muconate <=> 2-Oxo-5-methyl-cis-muconate (R05389, EC 5.3.2.6). Catalysed by 4-oxalocrotonate tautomerase: JQX13_29170.
2-Oxo-5-methyl-cis-muconate => 2-Hydroxy-cis-hex-2,4-dienoate. 2-Oxo-5-methyl-cis-muconate <=> 2-Hydroxy-cis-hex-2,4-dienoate + CO2 (R05374, EC 4.1.1.77). Catalysed by 2-oxo-3-hexenedioate decarboxylase: JQX13_18930.
